Sucrose biosynthesis in Triticum aestivum

Class: Glycan biosynthesis. Proteins placed by automatic annotation (unreviewed entries).

Sub-pathway: sucrose from D-fructose 6-phosphate and UDP-alpha-D-glucose
Step 1 of 2: sucrose-phosphate synthase (EC 2.4.1.14). Genes: D9CJA8, LOC123144023 (Q6EY62), Q6EZE7, LOC542867 (Q6EZE8), LOC123172359 (A0A077RP15), LOC542872 (A0A3B6E8Y3), LOC123063086 (A0A3B6EN61), LOC123076775 (A0A3B6GKR5), LOC542873 (A0A3B6H0G8), LOC123086738 (A0A3B6HV99), LOC123091244 (A0A3B6IMZ2), SPS1 (A0A3B6JF42), A0A3B6NMW3, LOC123136523 (A0A3B6PJ66), TraesCS6D02G133800 (A0A3B6QCH0), LOC123149544 (A0A3B6RNZ5), LOC543405 (A0A3B6SP29), LOC123171116 (A0A3B6TZ49), LOC123071986 (A0A9R1JWM2)
  beta-D-fructose 6-phosphate + UDP-alpha-D-glucose = sucrose 6(F)-phosphate + UDP + H(+) [RHEA:22172]
Step 2 of 2: sucrose-phosphate phosphatase (EC 3.1.3.24). Genes: Q9ARG8, LOC100037524 (Q9AXK5), TraesCS5A02G002700 (Q9AXK6), TraesCS1A02G088600 (A0A3B5XVR6), LOC123111541 (A0A3B5YT26), LOC123180419 (A0A3B5ZPX2), A0A3B6KB41, LOC543056 (A0A3B6LD71), A0A3B6MJC4
  sucrose 6(F)-phosphate + H2O = sucrose + phosphate [RHEA:19289]
